One subsystem of EMBL GEMs Rickettsia helvetica C9P9, a genome-scale metabolic model of Rickettsia helvetica C9P9: 26 reactions and 12 genes.
The model file names no subsystems; reactions are grouped by the subsystem or pathway that their identifiers have in BiGG, VMH, KEGG or MetaCyc, so a group may be only a fragment of its pathway.

1. 3-deoxy -D-manno-octulosonic -acid 8-phosphate synthase, EC 2.5.1.55
   D-Arabinose 5-phosphate + H2O + Phosphoenolpyruvate -> 3-Deoxy-D-manno-octulosonate 8-phosphate + Phosphate  (cytosol)
   Genes: WP_010420504.1

2. 3-deoxy-manno-octulosonate-8-phosphatase, EC 3.1.3.45
   H2O + 3-Deoxy-D-manno-octulosonate 8-phosphate -> 3-Deoxy-D-manno-2-octulosonate + Phosphate  (cytosol)

3. 3-deoxy-manno-octulosonate cytidylyltransferase, EC 2.7.7.38
   CTP + 3-Deoxy-D-manno-2-octulosonate -> CMP-3-deoxy-D-manno-octulosonate + Diphosphate  (cytosol)
   Genes: WP_010423279.1

4. 3-deoxy-D-manno-octulosonic acid transferase, EC 2.4.99.12
   CMP-3-deoxy-D-manno-octulosonate + 2,3,2'3'-Tetrakis(beta-hydroxymyristoyl)-D-glucosaminyl-1,6-beta-D-glucosamine 1,4'-bisphosphate -> CMP + H+ + KDO-lipid IV(A)  (cytosol)
   Genes: WP_010424008.1

5. 3-deoxy-D-manno-octulosonic acid transferase, EC 2.4.99.13
   CMP-3-deoxy-D-manno-octulosonate + KDO-lipid IV(A) -> CMP + H+ + KDO(2)-lipid IV(A)  (cytosol)
   Genes: WP_010424008.1

6. Endotoxin Synthesis (lauroyl transferase), EC 2.3.1.241
   Dodecanoyl-ACP (n-C12:0ACP) + KDO(2)-lipid IV(A) -> Acyl carrier protein + KDO(2)-lipid IV(A) with laurate  (cytosol)

7. UDP-N-acetylglucosamine acyltransferase, EC 2.3.1.129
   (R)-3-Hydroxytetradecanoyl-[acyl-carrier protein] + UDP-N-acetyl-D-glucosamine <-> Acyl carrier protein + UDP-3-O-(3-hydroxytetradecanoyl)-N-acetylglucosamine  (cytosol)
   Genes: WP_010420782.1 or (WP_004997429.1 and WP_010420782.1)

8. UDP-3-O-acetylglucosamine deacetylase, EC 3.5.1.108
   H2O + UDP-3-O-(3-hydroxytetradecanoyl)-N-acetylglucosamine -> Acetate + UDP-3-O-(3-hydroxytetradecanoyl)-D-glucosamine  (cytosol)
   Genes: WP_010423538.1

9. UDP-3-O-(3-hydroxymyristoyl)glucosamine acyltransferase, EC 2.3.1.191
   (R)-3-Hydroxytetradecanoyl-[acyl-carrier protein] + UDP-3-O-(3-hydroxytetradecanoyl)-D-glucosamine -> Acyl carrier protein + H+ + UDP-2,3-bis(3-hydroxytetradecanoyl)glucosamine  (cytosol)
   Genes: WP_010420777.1

10. Lipid A disaccaride synthase, EC 2.4.1.182
   2,3-Bis(3-hydroxytetradecanoyl)-beta-D-glucosaminyl 1-phosphate + UDP-2,3-bis(3-hydroxytetradecanoyl)glucosamine -> H+ + Lipid A Disaccharide + UDP  (cytosol)
   Genes: WP_010423414.1

11. Tetraacyldisaccharide 4'kinase, EC 2.7.1.130
   ATP + Lipid A Disaccharide -> ADP + H+ + 2,3,2'3'-Tetrakis(beta-hydroxymyristoyl)-D-glucosaminyl-1,6-beta-D-glucosamine 1,4'-bisphosphate  (cytosol)
   Genes: WP_010421460.1

12. UDP-sugar hydrolase, EC 3.6.1.54
   H2O + UDP-2,3-bis(3-hydroxytetradecanoyl)glucosamine -> 2 H+ + 2,3-Bis(3-hydroxytetradecanoyl)-beta-D-glucosaminyl 1-phosphate + UMP  (cytosol)

13. Endotoxin Synthesis (myristoyl transferase), EC 2.3.1.243
   KDO(2)-lipid IV(A) with laurate + Myristoyl-ACP (n-C14:0ACP) -> Acyl carrier protein + KDO(2)-lipid (A)  (cytosol)

14. Lipid A transport via ABC system (periplasm)
   ATP [cytosol] + H2O [cytosol] + KDO(2)-lipid (A) [cytosol] -> ADP [cytosol] + H+ [cytosol] + Phosphate [cytosol] + KDO(2)-lipid (A) [periplasm]
   Genes: WP_010423260.1 or WP_040611561.1

15. Phosphoethanolamine transferase (c-C16:1)
   KDO(2)-lipid (A) + Phosphatidylethanolamine (dihexadec-9enoyl, n-C16:1) -> 1,2-Diacyl-sn-glycerol (dihexadec-9-enoyl, n-C16:1) + Phosphoethanolamine KDO(2)-lipid (A)  (periplasm)
   Genes: WP_010423397.1

16. Phosphoethanolamine lipid A transport via ABC system (periplasm to extracellular)
   ATP [cytosol] + H2O [cytosol] + Phosphoethanolamine KDO(2)-lipid (A) [periplasm] -> ADP [cytosol] + H+ [cytosol] + Phosphate [cytosol] + Phosphoethanolamine KDO(2)-lipid (A) [extracellular space]

17. Phosphoethanolamine lipid A transport via vector (periplasm to extracellular)
   Phosphoethanolamine KDO(2)-lipid (A) [periplasm] -> Phosphoethanolamine KDO(2)-lipid (A) [extracellular space]

18. Phosphoethanolamine transferase (c-C16:1)
   KDO(2)-lipid (A) + Phosphatidylethanolamine (dioctadec-11-enoyl, n-C18:1) -> 1,2-Diacyl-sn-glycerol (dioctadec-11-enoyl, n-C18:1) + Phosphoethanolamine KDO(2)-lipid (A)  (periplasm)
   Genes: WP_010423397.1

19. Endotoxin Synthesis (palmitoleoyl ACP)
   Cis-hexadec-9-enoyl-[acyl-carrier protein] (n-C16:1) + KDO(2)-lipid IV(A) -> Acyl carrier protein + KDO(2)-lipid IV(A) with palmitoleoyl  (cytosol)

20. Endotoxin Synthesis (myristoyl transferase)
   KDO(2)-lipid IV(A) with palmitoleoyl + Myristoyl-ACP (n-C14:0ACP) -> Acyl carrier protein + Cold adapted KDO(2)-lipid (A)  (cytosol)

21. Lipid (cold) A transport via ABC system (periplasm)
   ATP [cytosol] + H2O [cytosol] + Cold adapted KDO(2)-lipid (A) [cytosol] -> ADP [cytosol] + H+ [cytosol] + Phosphate [cytosol] + Cold adapted KDO(2)-lipid (A) [periplasm]
   Genes: WP_040611561.1

22. Cold lipid A transport via vector (periplasm to extracellular)
   Cold adapted KDO(2)-lipid (A) [periplasm] -> Cold adapted KDO(2)-lipid (A) [extracellular space]

23. Galactosyltransferase LPS O antigen biosynthesis
   Undecaprenyl phosphate + UDPgalactose -> UMP + Undecaprenyl-diphosphate-galactose  (cytosol)

24. Rhamnosyl transferase LPS O antigen biosynthesis
   DTDP-L-rhamnose + Undecaprenyl-diphosphate-galactose -> DTDP + H+ + Undecaprenyl-diphosphate-galactose-rhamnose  (cytosol)

25. Mannosyl transferase LPS O antigen biosynthesis
   GDP-D-mannose + Undecaprenyl-diphosphate-galactose-rhamnose -> GDP + H+ + Undecaprenyl-diphosphate-galactose-rhamnose-mannose  (cytosol)

26. Abequosyl transferase LPS O antigen biosynthesis
   Undecaprenyl-diphosphate-galactose-rhamnose-mannose + CDP-abequose -> CDP + H+ + Undecaprenyl diphosphate galactose-rhamnose-mannose-abequose  (cytosol)

Subsystem: Lipopolysaccharide Biosynthesis / Recycling